Phytohormone action > abscisic acid > biosynthesis > zeaxanthin epoxidase (ABA1)
Dioscorea dumetorum, MapMan bin assignment (PLAZA 5.0)

Identifier: 11.1.1.1
Parent bin: Phytohormone action > abscisic acid > biosynthesis

Genes assigned to this bin (6):
- DDU468G0004
- DDU599G0034
- DDU547G0002
- DDU599G0033
- DDU547G0012
- DDU544G0016
